MapMan bin: Vesicle trafficking > post-Golgi trafficking > vesicle tethering > Golgin-mediated tethering > golgin (GC6)
Species: Gossypium hirsutum
Database: MapMan bin assignment (PLAZA 5.0)
Identifier: 22.3.4.10.7
Parent bin: Vesicle trafficking > post-Golgi trafficking > vesicle tethering > Golgin-mediated tethering

Genes assigned to this bin (4):
- Gohir.A05G354700
- Gohir.A05G354750
- Gohir.D04G058400
- Gohir.D07G231100
